Carbohydrate metabolism > sucrose metabolism > biosynthesis > cytosolic fructose-bisphosphate aldolase
Avicennia marina, MapMan bin assignment (PLAZA 5.0)

Identifier: 3.1.2.2
Parent bin: Carbohydrate metabolism > sucrose metabolism > biosynthesis

Genes assigned to this bin (4):
MSTRG.10352, MSTRG.15816, MSTRG.19233, MSTRG.5811
